sporopollenin precursors biosynthesis

Organism: Theobroma cacao
Source: CocoaCyc enzyme list, placed on PMN pathways by enzyme name (computationally predicted pathway/genome database)

Identifier: PWY-6733
Synonyms: sporopollenin monomer biosynthesis
Pathway class: Metabolic Clusters; Plant Cell Structures
Evidence in the reference record: experimental
References: PMID 21193572

Summary (from the reference record of this pathway):
Sporopollenin is a complex polymer that constitutes the outer (exine) layer of spores and pollen wall. The sporopollenin polymer confers on the exine physical strength, chemical inertness and elasticity. The chemical composition of sporopollenin remains poorly characterized due to its extreme resistance to chemical and biological degradations. However limited data indicates the presence of aliphatic polyhydroxy compounds and phenolic hydroxyl groups [PMID 14713155]. Several genes and their encoded enzymes involved in sporopollenin biosynthesis have been identified in the recent years [PMID 21193572, 19700560, 21193570, 17496121, 19218397]. The genetic and biochemical data further suggest that sporopollenin components include hydroxylated fatty acids and their derived tetraketide α-pyrones. The sporopollenin components are presumably coupled with ester and ether linkages. Nonetheless, the exact chemical nature of the sporopollenin polymer and its components still remains to be elucidated. For example, although in vitro enzyme characterization supports the presence of tetraketide α-pyrones but their occurrence in Arabidopsis has not been reported. CYP704B1, CYP703A2, ACOS5, PKSA, PKSB, TKPR1 and TKPR2 are tightly co-expressed.

Reaction steps:
1. lauroyl-CoA + H2O => H+ + laurate + coenzyme A (EC 3.1.2.2; RXN-9627)
   no enzyme is linked to this step in the database
2. laurate + NADPH + dioxygen + H+ => 7-hydroxylaurate + NADP+ + H2O (EC 1.14.13.206; RXN-12186)
   no enzyme is linked to this step in the database
3. coenzyme A + 7-hydroxylaurate + ATP => 7-hydroxylauroyl-CoA + diphosphate + AMP (EC 6.2.1.3; RXN-12184)
   no enzyme is linked to this step in the database
4. 7-hydroxylauroyl-CoA + 3 malonyl-CoA + 2 H+ => 2-(8-hydroxy-2-oxotridecyl)-6-oxopyran-4-olate + 3 CO2 + 4 coenzyme A (RXN-16407)
   enzyme: tetraketide alpha-pyrone synthase, encoded by Thecc.02G068000, Thecc.01G387800
5. 2-(8-hydroxy-2-oxotridecyl)-6-oxopyran-4-olate + NADPH + H+ => 2-(2,8-dihydroxytridecyl)-6-oxopyran-4-olate + NADP+ (EC 1.1.1; RXN-16406)
   enzyme: tetraketide alpha-pyrone reductase, encoded by Thecc.02G149700, Thecc.02G233200
6. 7-hydroxylauroyl-CoA + 2 NADPH + 2 H+ => dodecane-1,7-diol + coenzyme A + 2 NADP+ (EC 1.2.1.84; RXN-16408)
   no enzyme is linked to this step in the database
   follows step 3
7. stearoyl-CoA + H2O => H+ + stearate + coenzyme A (EC 3.1.2.2; RXN-9624)
   no enzyme is linked to this step in the database
8. stearate + dioxygen + a reduced [NADPH-hemoprotein reductase] => 18-hydroxystearate + an oxidized [NADPH-hemoprotein reductase] + H2O (EC 1.14.14.80; RXN-16399)
   no enzyme is linked to this step in the database
9. 18-hydroxystearate + coenzyme A + ATP => 18-hydroxystearoyl-CoA + diphosphate + AMP (EC 6.2.1.3; RXN-16401)
   no enzyme is linked to this step in the database
10. 18-hydroxystearoyl-CoA + 2 NADPH + 2 H+ => 1,18-octadecane-diol + coenzyme A + 2 NADP+ (EC 1.2.1.84; RXN-16405)
   no enzyme is linked to this step in the database
11. oleoyl-CoA + H2O => H+ + oleate + coenzyme A (EC 3.1.2.2; RXN-9666)
   no enzyme is linked to this step in the database
12. oleate + dioxygen + a reduced [NADPH-hemoprotein reductase] => 18-hydroxyoleate + an oxidized [NADPH-hemoprotein reductase] + H2O (EC 1.14.14.80; RXN-16400)
   no enzyme is linked to this step in the database
13. 18-hydroxyoleate + coenzyme A + ATP => 18-hydroxyoleoyl-CoA + diphosphate + AMP (EC 6.2.1.3; RXN-16402)
   no enzyme is linked to this step in the database
14. 18-hydroxyoleoyl-CoA + 2 NADPH + 2 H+ => (9Z)-octadec-9-ene-1,18-diol + coenzyme A + 2 NADP+ (EC 1.2.1.84; RXN-16404)
   no enzyme is linked to this step in the database
15. palmitoyl-CoA + H2O => H+ + palmitate + coenzyme A (EC 3.1.2.2; PALMITOYL-COA-HYDROLASE-RXN)
   enzyme: palmitoyl-CoA thioesterase, encoded by Thecc.01G206100, Thecc.08G174600, Thecc.01G360000, Thecc.04G161900
16. palmitate + dioxygen + a reduced [NADPH-hemoprotein reductase] => 16-hydroxypalmitate + an oxidized [NADPH-hemoprotein reductase] + H2O (EC 1.14.14.80; RXN-16398)
   no enzyme is linked to this step in the database
17. 16-hydroxypalmitate + coenzyme A + ATP => 16-hydroxypalmitoyl-CoA + diphosphate + AMP (EC 6.2.1.3; RXN-16389)
   no enzyme is linked to this step in the database
18. 16-hydroxypalmitoyl-CoA + 2 NADPH + 2 H+ => 1,16-hexadecane-diol + coenzyme A + 2 NADP+ (EC 1.2.1.84; RXN-16403)
   no enzyme is linked to this step in the database

Genes (8): Thecc.02G068000, Thecc.01G387800, Thecc.02G149700, Thecc.02G233200, Thecc.01G206100, Thecc.08G174600, Thecc.01G360000, Thecc.04G161900
